Cell cycle organisation > mitosis and meiosis > sister chromatid separation > spindle assembly checkpoint machinery > checkpoint protein (MAD2)
Cardamine hirsuta, MapMan bin assignment (PLAZA 5.0)

Identifier: 13.3.4.5.4
Parent bin: Cell cycle organisation > mitosis and meiosis > sister chromatid separation > spindle assembly checkpoint machinery

Genes assigned to this bin (1):
- CARHR146960
